# Folate biosynthesis - Xanthomonas graminis
KEGG pathway xgm00790
Organism: Xanthomonas graminis (Prokaryotes > Bacteria > other Gammaproteobacteria > Xanthomonas)
Projected from a reference pathway through KEGG orthologs, so not all of it need apply to this organism.
Only part of this genome's gene assignments is listed here.
Class: Metabolism > Metabolism of cofactors and vitamins

[PreQ1 biosynthesis, GTP => 7-Aminomethyl-7-deazaguanine (module M00988, complete in this genome)]
1. GTP => Formamidopyrimidine nucleoside triphosphate. GTP + H2O <=> Formamidopyrimidine nucleoside triphosphate (R00428, EC 3.5.4.16). Catalysed by GTP cyclohydrolase IA: folE (KFS84_18665).
2. Formamidopyrimidine nucleoside triphosphate => 2,5-Diaminopyrimidine nucleoside triphosphate. Formamidopyrimidine nucleoside triphosphate + H2O <=> 2,5-Diaminopyrimidine nucleoside triphosphate + Formate (R05046, EC 3.5.4.16). Catalysed by GTP cyclohydrolase IA: folE.
3. 2,5-Diaminopyrimidine nucleoside triphosphate <=> 2,5-Diamino-6-(5'-triphosphoryl-3',4'-trihydroxy-2'-oxopentyl)-amino-4-oxopyrimidine (R05048, EC 3.5.4.16). Catalysed by GTP cyclohydrolase IA: folE.
4. 2,5-Diamino-6-(5'-triphosphoryl-3',4'-trihydroxy-2'-oxopentyl)-amino-4-oxopyrimidine => 7,8-Dihydroneopterin 3'-triphosphate. 7,8-Dihydroneopterin 3'-triphosphate + H2O <=> 2,5-Diamino-6-(5'-triphosphoryl-3',4'-trihydroxy-2'-oxopentyl)-amino-4-oxopyrimidine (R04639, EC 3.5.4.16). Catalysed by GTP cyclohydrolase IA: folE.
5. 7,8-Dihydroneopterin 3'-triphosphate => 6-Carboxy-5,6,7,8-tetrahydropterin. 7,8-Dihydroneopterin 3'-triphosphate + H2O <=> 6-Carboxy-5,6,7,8-tetrahydropterin + Acetaldehyde + Triphosphate (R09959, EC 4.1.2.50). Catalysed by 6-pyruvoyltetrahydropterin/6-carboxytetrahydropterin synthase: queD (KFS84_01935).
6. 6-Carboxy-5,6,7,8-tetrahydropterin => 7-Carboxy-7-carbaguanine. 6-Carboxy-5,6,7,8-tetrahydropterin <=> 7-Carboxy-7-carbaguanine + Ammonia (R10002, EC 4.3.99.3). Catalysed by 7-carboxy-7-deazaguanine synthase: queE (KFS84_14895).
7. 7-Carboxy-7-carbaguanine => 7-Cyano-7-carbaguanine. 2 ATP + Ammonia + 7-Carboxy-7-carbaguanine <=> 2 AMP + 2 Diphosphate + 7-Cyano-7-carbaguanine (R09978, EC 6.3.4.20). Catalysed by 7-cyano-7-deazaguanine synthase: queC (KFS84_14890).
8. 7-Cyano-7-carbaguanine => 7-Aminomethyl-7-carbaguanine. 7-Aminomethyl-7-carbaguanine + 2 NADP+ <=> 7-Cyano-7-carbaguanine + 2 NADPH + 2 H+ (R07605, EC 1.7.1.13). Catalysed by 7-cyano-7-deazaguanine reductase: queF (KFS84_03580).

[Tetrahydrofolate biosynthesis, GTP => THF (module M00126, partly present)]
1. GTP => Formamidopyrimidine nucleoside triphosphate. Reaction R00428 (folE), as in step 1 of module M00988.
2. Formamidopyrimidine nucleoside triphosphate => 2,5-Diaminopyrimidine nucleoside triphosphate. Reaction R05046 (folE), as in step 2 of module M00988.
3. 2,5-Diaminopyrimidine nucleoside triphosphate => 2,5-Diamino-6-(5'-triphosphoryl-3',4'-trihydroxy-2'-oxopentyl)-amino-4-oxopyrimidine. Reaction R05048 (folE), as in step 3 of module M00988.
4. 2,5-Diamino-6-(5'-triphosphoryl-3',4'-trihydroxy-2'-oxopentyl)-amino-4-oxopyrimidine => 7,8-Dihydroneopterin 3'-triphosphate. Reaction R04639 (folE), as in step 4 of module M00988.
5. 7,8-Dihydroneopterin 3'-triphosphate => Dihydroneopterin phosphate. Reaction R04638.
6. Dihydroneopterin phosphate => 7,8-Dihydroneopterin. Reaction R04621.
  Alternative to steps 5-6: 7,8-Dihydroneopterin 3'-triphosphate => 7,8-Dihydroneopterin. 7,8-Dihydroneopterin 3'-triphosphate + 3 H2O <=> 7,8-Dihydroneopterin + 3 Orthophosphate (R04620, EC 3.1.3.1). Catalysed by alkaline phosphatase: KFS84_13480.
7. 7,8-Dihydroneopterin => 6-(Hydroxymethyl)-7,8-dihydropterin. 7,8-Dihydroneopterin <=> Glycolaldehyde + 6-(Hydroxymethyl)-7,8-dihydropterin (R03504, EC 4.1.2.25). Catalysed by 7,8-dihydroneopterin aldolase/epimerase/oxygenase: folB (KFS84_03395).
8. 6-(Hydroxymethyl)-7,8-dihydropterin => 6-Hydroxymethyl-7,8-dihydropterin diphosphate. ATP + 6-(Hydroxymethyl)-7,8-dihydropterin <=> AMP + 6-Hydroxymethyl-7,8-dihydropterin diphosphate (R03503, EC 2.7.6.3). Catalysed by 2-amino-4-hydroxy-6-hydroxymethyldihydropteridine diphosphokinase: folK (KFS84_04040), folK (KFS84_11705).
9. From the product of step 7: 6-(Hydroxymethyl)-7,8-dihydropterin => Dihydropteroate. 6-(Hydroxymethyl)-7,8-dihydropterin + 4-Aminobenzoate <=> Dihydropteroate + H2O (R03066, EC 2.5.1.15). Catalysed by dihydropteroate synthase: folP (KFS84_11940).
10. From the product of step 8: 6-Hydroxymethyl-7,8-dihydropterin diphosphate => Dihydropteroate. 6-Hydroxymethyl-7,8-dihydropterin diphosphate + 4-Aminobenzoate <=> Diphosphate + Dihydropteroate (R03067, EC 2.5.1.15). Catalysed by dihydropteroate synthase: folP.
11. Dihydropteroate => Dihydrofolate. ATP + Dihydropteroate + L-Glutamate <=> ADP + Orthophosphate + Dihydrofolate (R02237, EC 6.3.2.12, 6.3.2.17). Catalysed by dihydrofolate synthase / folylpolyglutamate synthase: folC (KFS84_05325).
12. Dihydrofolate <=> Tetrahydrofolate. Reaction R00936 or R00939.

[Further reactions]
  GTP => 2,5-Diamino-6-(5-phospho-D-ribosylamino)pyrimidin-4(3H)-one. GTP + 4 H2O <=> Formate + 2,5-Diamino-6-(5-phospho-D-ribosylamino)pyrimidin-4(3H)-one + 2 Orthophosphate (R00425, EC 3.5.4.25). Catalysed by GTP cyclohydrolase II: ribA (KFS84_18165); 3,4-dihydroxy 2-butanone 4-phosphate synthase / GTP cyclohydrolase II: ribB (KFS84_16995).
  7,8-Dihydroneopterin 3'-triphosphate => 6-Pyruvoyltetrahydropterin. 7,8-Dihydroneopterin 3'-triphosphate <=> 6-Pyruvoyltetrahydropterin + Triphosphate (R04286, EC 4.2.3.12). Catalysed by 6-pyruvoyltetrahydropterin/6-carboxytetrahydropterin synthase: queD.
  GTP => (8S)-3',8-Cyclo-7,8-dihydroguanosine 5'-triphosphate. GTP + S-Adenosyl-L-methionine + Reduced acceptor <=> (8S)-3',8-Cyclo-7,8-dihydroguanosine 5'-triphosphate + 5'-Deoxyadenosine + L-Methionine + Acceptor (R09394, EC 4.1.99.22). Catalysed by GTP 3',8-cyclase: moaA (KFS84_05570).
  (8S)-3',8-Cyclo-7,8-dihydroguanosine 5'-triphosphate => Precursor Z. (8S)-3',8-Cyclo-7,8-dihydroguanosine 5'-triphosphate + H2O <=> Precursor Z + Diphosphate (R11372, EC 4.6.1.17). Catalysed by cyclic pyranopterin monophosphate synthase: moaC (KFS84_05580).
  Molybdopterin => Adenylated molybdopterin. ATP + Molybdopterin <=> Diphosphate + Adenylated molybdopterin (R09726, EC 2.7.7.75). Catalysed by molybdopterin adenylyltransferase: moaB (KFS84_04795).
  7,8-Dihydroneopterin => 7,8-Dihydroxanthopterin. 7,8-Dihydroneopterin + Oxygen <=> 7,8-Dihydroxanthopterin + Formate + Glycolaldehyde (R11037, EC 1.13.11.81). Catalysed by 7,8-dihydroneopterin aldolase/epimerase/oxygenase: folB.
  7,8-Dihydroneopterin <=> 7,8-Dihydromonapterin (R11073, EC 5.1.99.8). Catalysed by 7,8-dihydroneopterin aldolase/epimerase/oxygenase: folB.
  Tetrahydrofolate <=> THF-L-glutamate. ATP + Tetrahydrofolate + L-Glutamate <=> ADP + Orthophosphate + THF-L-glutamate (R00942, EC 6.3.2.17). Catalysed by dihydrofolate synthase / folylpolyglutamate synthase: folC.
  THF-polyglutamate <=> THF-polyglutamate. ATP + THF-polyglutamate(n) + L-Glutamate <=> ADP + Orthophosphate + THF-polyglutamate(n+1) (R04241, EC 6.3.2.17). Catalysed by dihydrofolate synthase / folylpolyglutamate synthase: folC.

[Modules complete in this genome]
  PreQ1 biosynthesis, GTP => 7-Aminomethyl-7-deazaguanine (M00988)
